Mortierella alpina AD072 (MoalAD072_1)
======================================

Carbohydrate-active enzymes of this genome, by CAZy family (JGI protein ids).
Taxonomy ID: 64518
Lineage: cellular organisms; Eukaryota; Opisthokonta; Fungi; Fungi incertae sedis; Mortierellomycota; Mortierellomycotina; Mortierellomycetes; Mortierellales; Mortierellaceae; Mortierella
PMID: 33364917
Glycoside Hydrolases (GH) in 82 proteins; GlycosylTransferases (GT) in 112 proteins; Polysaccharide Lyases (PL) in 6 proteins; Carbohydrate Esterases (CE) in 28 proteins; Auxiliary Activitys (AA) in 33 proteins; Carbohydrate-Binding Modules (CBM) in 29 proteins

GH2 (1): 7354
GH3 (1): 447
GH5 (7): 2755; 7636; 7699; 4857; 6282; 10192; 8057
GH5+CBM13 (1): 5253
GH8 (2): 7411; 10488
GH9 (2): 8995; 1568
GH13 (1): 5484
GH13+GH133+GT50 (1): 6886
GH16 (6): 24; 5899; 5; 6314; 5933; 6313
GH17 (4): 7735; 6241; 703; 2231
GH18 (8): 10074; 10560; 842; 2637; 4185; 8187; 10068; 5778
GH18+CBM5 (1): 4691
GH20 (5): 9244; 2510; 1802; 1429; 5885
GH25 (2): 2198; 6119
GH27+CBM13 (1): 7947
GH29 (1): 1510
GH31 (3): 4606; 4070; 7248
GH35 (1): 3439
GH36 (1): 10411
GH37 (2): 4528; 4743
GH38 (1): 1877
GH47 (6): 5900; 2766; 4044; 6507; 1756; 3525
GH63 (1): 1630
GH65+CBMnc (1): 7327
GH72+CBM43 (2): 5004; 1699
GH81 (1): 9760
GH85 (1): 10798
GH89 (3): 9477; 2474; 10287
GH95 (1): 8723
GH105 (1): 5513
GH134 (1): 1538
GH184 (3): 468; 7352; 2044
GHnc (5): 8681; 8186; 605; 4180; 9690
GT1 (3): 7057; 2298; 2595
GT2 (26): 6661; 8297; 4139; 942; 7688; 8863; 4217; 2113; 6899; 8997; 2002; 3232; 5761; 4046; 6866; 6201; 6200; 4969; 5749; 6008; 4780; 7320; 10590; 3005; 8457; 368
GT3 (2): 2945; 6604
GT4 (3): 7032; 2565; 8758
GT8 (2): 4981; 5008
GT10 (5): 7083; 7000; 2517; 6731; 10360
GT15 (3): 1460; 1965; 484
GT17 (4): 8260; 10534; 10508; 3321
GT20 (5): 5806; 10545; 8626; 9405; 9278
GT21 (2): 10227; 3926
GT22 (4): 1398; 3133; 1180; 9502
GT23 (1): 8009
GT24 (1): 5174
GT31 (1): 8755
GT31+GT32 (2): 7118; 2808
GT33 (1): 9786
GT34 (3): 1186; 6804; 4278
GT35 (1): 2686
GT37 (1): 6526
GT39 (8): 10081; 827; 7904; 4106; 8782; 4646; 2936; 8781
GT41 (1): 813
GT47 (2): 5842; 7027
GT48 (2): 5005; 1700
GT49 (7): 10374; 812; 9766; 10383; 1205; 8350; 7540
GT57 (2): 7147; 6299
GT58 (1): 5666
GT59 (1): 4641
GT62 (3): 2370; 1947; 3062
GT66 (1): 8480
GT71 (4): 1335; 3153; 1225; 8579
GT76 (1): 10043
GTnc (6): 3705; 7102; 7065; 9368; 8010; 10445
PL3 (1): 6602
PL14 (2): 8550; 1650
PL38 (3): 9111; 5113; 4680
CE4 (25): 2548; 8417; 1265; 4211; 1662; 9846; 8336; 5595; 6399; 9536; 1341; 10285; 6976; 1730; 7983; 1165; 5198; 5975; 7736; 1269; 3554; 2992; 6019; 6020; 7780
CE9 (1): 9796
CEnc (2): 7784; 6459
AA1 (6): 7566; 5437; 5187; 10303; 9919; 7909
AA2 (2): 9428; 2222
AA3 (4): 2815; 4276; 5191; 4275
AA5 (2): 9816; 7224
AA11 (17): 8239; 8984; 4905; 4906; 10687; 8197; 5409; 1952; 3448; 8985; 4481; 2500; 10402; 5931; 7350; 9470; 10258
CBM5+CBM5 (2): 6415; 136
CBM12 (2): 4129; 5892
CBM13 (4): 3980; 9185; 1607; 9184
CBM13+CBM13 (1): 10567
CBM18 (1): 1567
CBM18+AA5 (2): 8216; 5450
CBM18+GH16 (1): 2876
CBM21 (2): 2333; 1326
CBM48 (3): 9685; 746; 9921
CBM48+GH13 (2): 5038; 981
CBM50 (1): 5565
CBMnc (2): 7316; 9422